# Cellular respiration > oxidative phosphorylation > cytochrome c > cytochrome c protein

Organism: Miscanthus sinensis
Source: MapMan bin assignment (PLAZA 5.0)

Genes assigned to this bin (5):
Misin05G364200, Misin16G144000, Misin17G146100, MisinT001700, MisinT002800

Identifier: 2.4.4.1
Parent bin: Cellular respiration > oxidative phosphorylation > cytochrome c
